Organism: Calamus simplicifolius
Source: MapMan bin assignment (PLAZA 5.0)

Peptide chain release factor (3):
CALSI_Maker00040660, CALSI_Maker00040679, CALSI_Maker00029235

Peptide chain release factor (3):
CALSI_Maker00019764, CALSI_Maker00039222, CALSI_Maker00041272

Ribosome recycling factor (3):
CALSI_Maker00004240, CALSI_Maker00030453, CALSI_Maker00034429

MapMan bin: Protein biosynthesis > organelle machinery > translation termination
Identifier: 17.7.5
Parent bin: Protein biosynthesis > organelle machinery
Child terms with annotated genes: Protein biosynthesis > organelle machinery > translation termination > peptide chain release factor (PrfA) (3); Protein biosynthesis > organelle machinery > translation termination > peptide chain release factor (PrfB) (3); Protein biosynthesis > organelle machinery > translation termination > ribosome recycling factor (RRF) (3)
